(S)-3-hydroxy-3-methylglutaryl-CoA degradation in Melopsittacus undulatus

Class: Metabolic intermediate metabolism. Proteins placed by automatic annotation (unreviewed entries).

Sub-pathway: acetoacetate from (S)-3-hydroxy-3-methylglutaryl-CoA
Step 1 of 1: hydroxymethylglutaryl-CoA lyase (EC 4.1.3.4). Genes: LOC101872538 (A0A8C6IY62), HMGCLL1 (A0A8C6JUM3)
  (3S)-3-hydroxy-3-methylglutaryl-CoA = acetoacetate + acetyl-CoA [RHEA:24404]
